Folate biosynthesis - Malacoplasma penetrans
KEGG pathway mpe00790
Organism: Malacoplasma penetrans (Prokaryotes > Bacteria > Mycoplasmatota > Malacoplasma)
Derived from the reference map by orthology, which does not show that the pathway is active here.
Class: Metabolism > Metabolism of cofactors and vitamins

Reactions:
  GTP => Formamidopyrimidine nucleoside triphosphate. GTP + H2O <=> Formamidopyrimidine nucleoside triphosphate (R00428, EC 3.5.4.16). Catalysed by GTP cyclohydrolase I: MYPE8340.
  Formamidopyrimidine nucleoside triphosphate => 2,5-Diaminopyrimidine nucleoside triphosphate. Formamidopyrimidine nucleoside triphosphate + H2O <=> 2,5-Diaminopyrimidine nucleoside triphosphate + Formate (R05046, EC 3.5.4.16). Catalysed by GTP cyclohydrolase I: MYPE8340.
  2,5-Diaminopyrimidine nucleoside triphosphate <=> 2,5-Diamino-6-(5'-triphosphoryl-3',4'-trihydroxy-2'-oxopentyl)-amino-4-oxopyrimidine (R05048, EC 3.5.4.16). Catalysed by GTP cyclohydrolase I: MYPE8340.
  2,5-Diamino-6-(5'-triphosphoryl-3',4'-trihydroxy-2'-oxopentyl)-amino-4-oxopyrimidine => 7,8-Dihydroneopterin 3'-triphosphate. 7,8-Dihydroneopterin 3'-triphosphate + H2O <=> 2,5-Diamino-6-(5'-triphosphoryl-3',4'-trihydroxy-2'-oxopentyl)-amino-4-oxopyrimidine (R04639, EC 3.5.4.16). Catalysed by GTP cyclohydrolase I: MYPE8340.
  Dihydrofolate <=> Tetrahydrofolate. Tetrahydrofolate + NAD+ <=> Dihydrofolate + NADH + H+ (R00936, EC 1.5.1.3). Catalysed by dihydrofolate reductase: MYPE6860.
  Dihydrofolate <=> Tetrahydrofolate. Tetrahydrofolate + NADP+ <=> Dihydrofolate + NADPH + H+ (R00939, EC 1.5.1.3). Catalysed by dihydrofolate reductase: MYPE6860.
  Dihydrofolate <=> Folate. Dihydrofolate + NAD+ <=> Folate + NADH + H+ (R02235, EC 1.5.1.3). Catalysed by dihydrofolate reductase: MYPE6860.
  Folate => Tetrahydrofolate. Tetrahydrofolate + 2 NAD+ <=> Folate + 2 NADH + 2 H+ (R00937, EC 1.5.1.3). Catalysed by dihydrofolate reductase: MYPE6860.
  Folate => Tetrahydrofolate. Tetrahydrofolate + 2 NADP+ <=> Folate + 2 NADPH + 2 H+ (R00940, EC 1.5.1.3). Catalysed by dihydrofolate reductase: MYPE6860.
  Dihydrofolate <=> Folate. Dihydrofolate + NADP+ <=> Folate + NADPH + H+ (R02236, EC 1.5.1.3). Catalysed by dihydrofolate reductase: MYPE6860.
  7,8-Dihydrobiopterin => Tetrahydrobiopterin. Tetrahydrobiopterin + NADP+ <=> 7,8-Dihydrobiopterin + NADPH + H+ (R11765, EC 1.5.1.3). Catalysed by dihydrofolate reductase: MYPE6860.
